# Sulfur metabolism - Hahella aquimaris
KEGG pathway hahh00920
Organism: Hahella aquimaris (Prokaryotes > Bacteria > other Gammaproteobacteria > Hahella)
The steps and any description are KEGG's general ones. This genome's genes are matched to them by orthology.
Class: Metabolism > Energy metabolism

Cysteine biosynthesis, serine => cysteine (module M00021, complete in this genome):
1) L-Serine => O-Acetyl-L-serine. L-Serine + Acetyl-CoA <=> O-Acetyl-L-serine + CoA (R00586, EC 2.3.1.30). Catalysed by serine O-acetyltransferase: O5O45_29385, O5O45_03620, cysE (O5O45_15360), O5O45_29425, O5O45_29430.
2) O-Acetyl-L-serine + Hydrogen sulfide => L-Cysteine. O-Acetyl-L-serine + Hydrogen sulfide <=> L-Cysteine + Acetate (R00897, EC 2.5.1.47). Catalysed by cysteine synthase: cysK (O5O45_13565), O5O45_27160.

Assimilatory sulfate reduction, sulfate => H2S (module M00176, partly present):
1) Sulfate <=> Adenylyl sulfate. ATP + Sulfate <=> Diphosphate + Adenylyl sulfate (R00529, EC 2.7.7.4). Catalysed by sulfate adenylyltransferase subunit 1: cysN (O5O45_01275); sulfate adenylyltransferase subunit 2: cysD (O5O45_01280).
2) Adenylyl sulfate => 3'-Phosphoadenylyl sulfate. ATP + Adenylyl sulfate <=> ADP + 3'-Phosphoadenylyl sulfate (R00509, EC 2.7.1.25). Catalysed by adenylylsulfate kinase: cysC (O5O45_13085), cysC (O5O45_29395).
3) 3'-Phosphoadenylyl sulfate => Sulfite. Thioredoxin + 3'-Phosphoadenylyl sulfate <=> Thioredoxin disulfide + Sulfite + Adenosine 3',5'-bisphosphate (R02021, EC 1.8.4.8). Catalysed by phosphoadenosine phosphosulfate reductase: O5O45_07525, O5O45_13435.
4) Sulfite <=> Hydrogen sulfide. Hydrogen sulfide + 3 NADP+ + 3 H2O <=> Sulfite + 3 NADPH + 3 H+ (R00858, EC 1.8.1.2). Catalysed by sulfite reductase (NADPH) hemoprotein beta-component: O5O45_06570.

Further reactions:
- 3-(Methylthio)propanoyl-CoA => 3-(Methylthio)acryloyl-CoA. 3-(Methylthio)propanoyl-CoA + Acceptor <=> 3-(Methylthio)acryloyl-CoA + Reduced acceptor (R11130, EC 1.3.99.41). Catalysed by 3-(methylsulfanyl)propanoyl-CoA dehydrogenase: O5O45_01195, O5O45_01200, O5O45_17865.
- Sulfate <=> Adenylyl sulfate. ADP + Sulfate <=> Orthophosphate + Adenylyl sulfate (R00530, EC 2.7.7.5). Catalysed by sulfate adenylyltransferase (ADP) / ATP adenylyltransferase: O5O45_27385.
- 3'-Phosphoadenylyl sulfate => Adenylyl sulfate. 3'-Phosphoadenylyl sulfate + H2O <=> Adenylyl sulfate + Orthophosphate (R00508, EC 3.1.3.7). Catalysed by 3'(2'), 5'-bisphosphate nucleotidase: cysQ (O5O45_23005).
- O-Succinyl-L-homoserine + Hydrogen sulfide => Succinate + L-Homocysteine. O-Succinyl-L-homoserine + Hydrogen sulfide <=> L-Homocysteine + Succinate (R01288, EC 2.5.1.-). Catalysed by O-succinylhomoserine sulfhydrylase: O5O45_06150.
- Hydrogen sulfide => Polysulfide. n Hydrogen sulfide + n Quinone <=> Polysulfide + n Hydroquinone (R10152, EC 1.8.5.4). Catalysed by sulfide:quinone oxidoreductase: O5O45_14710.
- Methanethiol => Dimethyl sulfide. S-Adenosyl-L-methionine + Methanethiol <=> S-Adenosyl-L-homocysteine + Dimethyl sulfide (R11546, EC 2.1.1.334). Catalysed by methanethiol S-methyltransferase: O5O45_25535.
- Thiosulfate => Sulfite. Thiosulfate + Cyanide ion <=> Sulfite + Thiocyanate (R01931, EC 2.8.1.1). Catalysed by thiosulfate/3-mercaptopyruvate sulfurtransferase: O5O45_01040, O5O45_15565.
- L-Homoserine => O-Succinyl-L-homoserine. Succinyl-CoA + L-Homoserine <=> CoA + O-Succinyl-L-homoserine (R01777, EC 2.3.1.46). Catalysed by homoserine O-acetyltransferase/O-succinyltransferase: O5O45_28540.

Modules complete in this genome:
- Cysteine biosynthesis, serine => cysteine (M00021)
